Pathway: Phenylalanine, tyrosine and tryptophan biosynthesis - Saccharolobus shibatae
KEGG pathway sshi00400
Organism: Saccharolobus shibatae (Prokaryotes > Archaea > Thermoproteota > Saccharolobus)
Genes are placed on KEGG's reference pathway by orthology. The organism may not use every step.
Class: Metabolism > Amino acid metabolism

[Shikimate pathway, phosphoenolpyruvate + erythrose-4P => chorismate (module M00022, complete in this genome)]
(1) Phosphoenolpyruvate + D-Erythrose 4-phosphate => 2-Dehydro-3-deoxy-D-arabino-heptonate 7-phosphate. Phosphoenolpyruvate + D-Erythrose 4-phosphate + H2O <=> 2-Dehydro-3-deoxy-D-arabino-heptonate 7-phosphate + Orthophosphate (R01826, EC 2.5.1.54). Catalysed by 3-deoxy-7-phosphoheptulonate synthase: J5U23_03134.
(2) 2-Dehydro-3-deoxy-D-arabino-heptonate 7-phosphate => 3-Dehydroquinate. 2-Dehydro-3-deoxy-D-arabino-heptonate 7-phosphate <=> 3-Dehydroquinate + Orthophosphate (R03083, EC 4.2.3.4). Catalysed by 3-dehydroquinate synthase: J5U23_03133.
(3) 3-Dehydroquinate <=> 3-Dehydroshikimate. 3-Dehydroquinate <=> 3-Dehydroshikimate + H2O (R03084, EC 4.2.1.10). Catalysed by 3-dehydroquinate dehydratase I: J5U23_03128.
(4) 3-Dehydroshikimate <=> Shikimate. Shikimate + NADP+ <=> 3-Dehydroshikimate + NADPH + H+ (R02413, EC 1.1.1.25). Catalysed by shikimate dehydrogenase: J5U23_03132.
(5) Shikimate => Shikimate 3-phosphate. ATP + Shikimate <=> ADP + Shikimate 3-phosphate (R02412, EC 2.7.1.71). Catalysed by shikimate kinase: J5U23_03130.
(6) Shikimate 3-phosphate <=> 5-O-(1-Carboxyvinyl)-3-phosphoshikimate. Phosphoenolpyruvate + Shikimate 3-phosphate <=> Orthophosphate + 5-O-(1-Carboxyvinyl)-3-phosphoshikimate (R03460, EC 2.5.1.19). Catalysed by 3-phosphoshikimate 1-carboxyvinyltransferase: J5U23_03129.
(7) 5-O-(1-Carboxyvinyl)-3-phosphoshikimate => Chorismate. 5-O-(1-Carboxyvinyl)-3-phosphoshikimate <=> Chorismate + Orthophosphate (R01714, EC 4.2.3.5). Catalysed by chorismate synthase: J5U23_03131.

[Tryptophan biosynthesis, chorismate => tryptophan (module M00023, complete in this genome)]
(1) Chorismate => Anthranilate. Chorismate + Ammonia <=> Anthranilate + Pyruvate + H2O (R00985, EC 4.1.3.27). Catalysed by anthranilate synthase component I: J5U23_02582; anthranilate synthase component II: J5U23_02581. Alternatively: Chorismate + L-Glutamine <=> Anthranilate + Pyruvate + L-Glutamate (R00986, EC 4.1.3.27). Catalysed by anthranilate synthase component I: J5U23_02582; anthranilate synthase component II: J5U23_02581.
(2) Anthranilate <=> N-(5-Phospho-D-ribosyl)anthranilate. N-(5-Phospho-D-ribosyl)anthranilate + Diphosphate <=> Anthranilate + 5-Phospho-alpha-D-ribose 1-diphosphate (R01073, EC 2.4.2.18). Catalysed by anthranilate phosphoribosyltransferase: J5U23_02584.
(3) N-(5-Phospho-D-ribosyl)anthranilate <=> 1-(2-Carboxyphenylamino)-1-deoxy-D-ribulose 5-phosphate (R03509, EC 5.3.1.24). Catalysed by phosphoribosylanthranilate isomerase: J5U23_02583.
(4) 1-(2-Carboxyphenylamino)-1-deoxy-D-ribulose 5-phosphate <=> Indoleglycerol phosphate. 1-(2-Carboxyphenylamino)-1-deoxy-D-ribulose 5-phosphate <=> Indoleglycerol phosphate + CO2 + H2O (R03508, EC 4.1.1.48). Catalysed by indole-3-glycerol phosphate synthase: J5U23_02580.
(5) Indoleglycerol phosphate <=> L-Tryptophan. L-Serine + Indoleglycerol phosphate <=> L-Tryptophan + D-Glyceraldehyde 3-phosphate + H2O (R02722, EC 4.2.1.20). Catalysed by tryptophan synthase alpha chain: J5U23_02585; tryptophan synthase beta chain: J5U23_02341, J5U23_02586.

[Phenylalanine biosynthesis, chorismate => phenylpyruvate => phenylalanine (module M00024, partly present)]
(1) Chorismate <=> Prephenate (R01715, EC 5.4.99.5). Catalysed by chorismate mutase / prephenate dehydrogenase: J5U23_03135.
(2) Prephenate => Phenylpyruvate. Prephenate <=> Phenylpyruvate + H2O + CO2 (R01373, EC 4.2.1.51). Catalysed by prephenate dehydratase: J5U23_00011.
(3) Phenylpyruvate <=> L-Phenylalanine. L-Phenylalanine + 2-Oxoglutarate <=> Phenylpyruvate + L-Glutamate (R00694, EC 2.6.1.1, 2.6.1.9). Catalysed by aspartate aminotransferase: J5U23_02579; histidinol-phosphate aminotransferase: J5U23_02809, J5U23_02986.

[Tyrosine biosynthesis, chorismate => HPP => tyrosine (module M00025, partly present)]
(1) Chorismate <=> Prephenate. Reaction R01715 (J5U23_03135), as in step 1 of module M00024.
(2) Prephenate <=> 3-(4-Hydroxyphenyl)pyruvate. Prephenate + NAD+ <=> 3-(4-Hydroxyphenyl)pyruvate + CO2 + NADH + H+ (R01728, EC 1.3.1.12). Catalysed by chorismate mutase / prephenate dehydrogenase: J5U23_03135.
(3) 3-(4-Hydroxyphenyl)pyruvate <=> L-Tyrosine. L-Tyrosine + 2-Oxoglutarate <=> 3-(4-Hydroxyphenyl)pyruvate + L-Glutamate (R00734, EC 2.6.1.1, 2.6.1.9). Catalysed by aspartate aminotransferase: J5U23_02579; histidinol-phosphate aminotransferase: J5U23_02809, J5U23_02986.

[Further reactions]
L-Arogenate => L-Phenylalanine. L-Arogenate <=> L-Phenylalanine + H2O + CO2 (R00691, EC 4.2.1.51). Catalysed by prephenate dehydratase: J5U23_00011.
Indoleglycerol phosphate <=> Indole. Indoleglycerol phosphate <=> Indole + D-Glyceraldehyde 3-phosphate (R02340, EC 4.2.1.20). Catalysed by tryptophan synthase alpha chain: J5U23_02585; tryptophan synthase beta chain: J5U23_02341, J5U23_02586.
Indole => L-Tryptophan. L-Serine + Indole <=> L-Tryptophan + H2O (R00674, EC 4.2.1.20). Catalysed by tryptophan synthase alpha chain: J5U23_02585; tryptophan synthase beta chain: J5U23_02341, J5U23_02586.

[Modules complete in this genome]
Shikimate pathway, phosphoenolpyruvate + erythrose-4P => chorismate (M00022)
Tryptophan biosynthesis, chorismate => tryptophan (M00023)
